Bacteriochlorophyll biosynthesis (light-independent) in Pannonibacter tanglangensis

Class: Porphyrin-containing compound metabolism. Proteins placed by automatic annotation (unreviewed entries).

Member: ferredoxin:protochlorophyllide reductase (ATP-dependent) (EC 1.3.7.7). Genes: bchB (GWI72_00155, A0A7X5EYW8), bchN (GWI72_00150, A0A7X5EYY3), bchL (GWI72_00165, A0A7X5F1D1)
  chlorophyllide a + oxidized 2[4Fe-4S]-[ferredoxin] + 2 ADP + 2 phosphate = protochlorophyllide a + reduced 2[4Fe-4S]-[ferredoxin] + 2 ATP + 2 H2O [RHEA:28202]
Member: magnesium-protoporphyrin IX monomethyl ester (oxidative) cyclase (EC 1.14.13.81). Genes: acsF (GWI72_00200, A0A7X5J7Q5)
  Mg-protoporphyrin IX 13-monomethyl ester + 3 NADPH + 3 O2 + 2 H(+) = 3,8-divinyl protochlorophyllide a + 3 NADP(+) + 5 H2O [RHEA:33235]
